A KEGG organism pathway
Organism: Campylobacter vicugnae (Prokaryotes > Bacteria > Campylobacterota > Campylobacter)
Genes are placed on KEGG's reference pathway by orthology. The organism may not use every step.

[Reaction sequence 1 (genes listed for only part of it)]
Step 1: Acetyl-CoA + Oxaloacetate <=> Citrate. Citrate + CoA <=> Acetyl-CoA + H2O + Oxaloacetate (R00351, EC 2.3.3.1, 2.3.3.5). Catalysed by citrate synthase: gltA (CVIC12175_1594); 2-methylcitrate synthase: prpC (CVIC12175_1097).
Step 2: Citrate <=> cis-Aconitate. Citrate <=> cis-Aconitate + H2O (R01325, EC 4.2.1.3). Catalysed by aconitate hydratase 2 / 2-methylisocitrate dehydratase: acnB (CVIC12175_0970).
Step 3: cis-Aconitate <=> Isocitrate. Isocitrate <=> cis-Aconitate + H2O (R01900, EC 4.2.1.3). Catalysed by aconitate hydratase 2 / 2-methylisocitrate dehydratase: acnB.
Step 4: Isocitrate => Glyoxylate. Reaction R00479. No gene is listed for this step.
Step 5: Acetyl-CoA + Glyoxylate => (S)-Malate. Reaction R00472 or R00473 then R10612. No gene is listed for this step.
Step 6: (S)-Malate <=> Oxaloacetate. (S)-Malate + NAD+ <=> Oxaloacetate + NADH + H+ (R00342, EC 1.1.1.37). Catalysed by malate dehydrogenase: mdh (CVIC12175_0842).

[Further reactions]
* 2-Phosphoglycolate => Glycolate. 2-Phosphoglycolate + H2O <=> Glycolate + Orthophosphate (R01334, EC 3.1.3.18). Catalysed by phosphoglycolate phosphatase: CVIC12175_0799, CVIC12175_1195.
* Glycolate + Oxygen <=> Glyoxylate + Hydrogen peroxide (R00475, EC 1.1.3.15). Catalysed by glycolate dehydrogenase FAD-linked subunit: CVIC12175_1160; glycolate dehydrogenase iron-sulfur subunit: CVIC12175_0021.
* Hydrogen peroxide => Oxygen. 2 Hydrogen peroxide <=> Oxygen + 2 H2O (R00009, EC 1.11.1.6). Catalysed by catalase: katA (CVIC12175_0757).
* Glycine => L-Serine. 5,10-Methylenetetrahydrofolate + Glycine + H2O <=> Tetrahydrofolate + L-Serine (R00945, EC 2.1.2.1). Catalysed by glycine hydroxymethyltransferase: glyA (CVIC12175_0696).
* Glycolate => Glyoxylate. Glycolate + Acceptor <=> Glyoxylate + Reduced acceptor (R00476, EC 1.1.99.14). Catalysed by glycolate dehydrogenase FAD-linked subunit: CVIC12175_1160; glycolate dehydrogenase iron-sulfur subunit: CVIC12175_0021.
* L-Glutamate => L-Glutamine. ATP + L-Glutamate + Ammonia <=> ADP + Orthophosphate + L-Glutamine (R00253, EC 6.3.1.2). Catalysed by glutamine synthetase: glnA (CVIC12175_0823).
* N-Formylderivatives => Formate. 10-Formyltetrahydrofolate + H2O <=> Formate + Tetrahydrofolate (R00944, EC 3.5.1.10). Catalysed by formyltetrahydrofolate deformylase: purU (CVIC12175_0716).

[Compounds on the reference map, across all species]
Oxygen; CO2; Ammonia; Pyruvate; Acetyl-CoA; L-Glutamate; 2-Oxoglutarate; Hydrogen peroxide; Acetate; Oxaloacetate; Glycine; Succinate; Glyoxylate; Formate; L-Glutamine; L-Serine; Succinyl-CoA; Propanoyl-CoA; Glycerone phosphate; Butanoyl-CoA; (S)-Malate; Citrate; Glycolate; Hydroxypyruvate; 3-Phospho-D-glycerate; Oxalate; D-Glycerate; Glycolaldehyde; Isocitrate; Oxalyl-CoA; Acetoacetyl-CoA; cis-Aconitate; meso-Tartaric acid; 2-Phospho-D-glycerate; (S)-Methylmalonyl-CoA; Formyl-CoA; Crotonoyl-CoA; Pentanoyl-CoA; (R,R)-Tartaric acid; Dihydroxyfumarate; 2-Phosphoglycolate; 4-Hydroxy-2-oxoglutarate; 2-Hydroxy-3-oxopropanoate; D-Ribulose 1,5-bisphosphate; (R)-Methylmalonyl-CoA; Ethylene glycol; Mesaconate; 3-Ethylmalate; 3-Oxalomalate; 3-Propylmalate; Formyl phosphate; 2-Hydroxy-3-oxoadipate; 2-Hydroxy-3-oxosuccinate; trans-2,3-Epoxysuccinate; (R)-3-Hydroxybutanoyl-CoA; L-threo-3-Methylaspartate; L-Malyl-CoA; L-erythro-3-Methylmalyl-CoA; 2-Methylfumaryl-CoA; N-Formylderivatives; (2S)-Ethylmalonyl-CoA; (2S)-Methylsuccinyl-CoA; (2R)-Ethylmalonyl-CoA; D-Ribulose 1-phosphate

Name of this pathway: Glyoxylate and dicarboxylate metabolism - Campylobacter vicugnae
KEGG pathway camz00630
Class: Metabolism > Carbohydrate metabolism

[Related pathways]
* Glycolysis / Gluconeogenesis; Citrate cycle (TCA cycle); Pentose phosphate pathway; Purine metabolism; Alanine, aspartate and glutamate metabolism; Glycine, serine and threonine metabolism; Pyruvate metabolism; Carbon fixation by Calvin cycle; Vitamin B6 metabolism; Nitrogen metabolism
